# FRRS1
Organism: Homo sapiens
Evidence: text mining, prediction, high-throughput screens or automatic expansion of pathway diagrams; not curated as such by hand
Identifier: Q6ZNA5
Protein name: Ferric reductase 1

Text-mined or predicted regulation:
- Transcription factors without a cited paper, each regulates transcription of FRRS1: ARID3A, CEBPG [ReMap, DoRothEA confidence D]; CEBPA, CTCF, ETS1, FOXA1, HNF4A, MITF, SOX2, STAT1 [PAZAR, DoRothEA confidence D]